Murein Recycling in Nocardiopsis salina YIM 90010
Subsystem of EMBL GEMs Nocardiopsis salina YIM 90010, a genome-scale metabolic model of Nocardiopsis salina YIM 90010. It holds 20 reactions and 14 genes.
The model file names no subsystems; reactions are grouped by the subsystem or pathway that their identifiers have in BiGG, VMH, KEGG or MetaCyc, so a group may be only a fragment of its pathway.

reaction | equation | compartment | EC | gene rule | PMID
MDDEP1pp: Murein D,D-endopeptidase (murein4px4p) (periplasm) | H2O + Two disacharide linked murein units, tetrapeptide corsslinked tetrapeptide (A2pm->D-ala) (middle of chain) → Two linked disacharide tetrapeptide murein units (uncrosslinked, middle of chain) | periplasm | - | WP_026118554.1 | -
MLTGY1pp: Murein lytic transglycosylase (murein4p4p) (periplasm) | Two linked disacharide tetrapeptide murein units (uncrosslinked, middle of chain) → 2 N-Acetyl-D-glucosamine(anhydrous)N-Acetylmuramyl-tetrapeptide | periplasm | - | - | -
AGM4PApp: N-Acetyl-D-glucosamine(anhydrous)N-Acetylmuramyl-tetrapeptide amidase (periplasm) | N-Acetyl-D-glucosamine(anhydrous)N-Acetylmuramyl-tetrapeptide + H2O → L-alanine-D-glutamate-meso-2,6-diaminoheptanedioate-D-alanine + N-Acetyl-D-glucosamine(anhydrous)N-Acetylmuramic acid | periplasm | - | WP_017614261.1 | -
4PEPTabcpp: Tetrapeptide (LalaDgluMdapDala) transport via ABC system (periplasm) | ATP [cytosol] + H2O [cytosol] + L-alanine-D-glutamate-meso-2,6-diaminoheptanedioate-D-alanine [periplasm] → L-alanine-D-glutamate-meso-2,6-diaminoheptanedioate-D-alanine [cytosol] + ADP [cytosol] + H+ [cytosol] + Phosphate [cytosol] | several | - | WP_017612245.1 and WP_017614657.1 and WP_017614658.1 and WP_017614659.1 and WP_051050916.1 | -
4PCP: Tetrapeptide L,D-carboxypeptidase | L-alanine-D-glutamate-meso-2,6-diaminoheptanedioate-D-alanine + H2O → L-alanine-D-glutamate-meso-2,6-diaminoheptanedioate + D-Alanine | cytosol | - | WP_026118489.1 | -
UM3PL: UDP-N-acetylmuramate:L-alanyl-gamma-D-glutamyl-meso-diaminopimelate ligase | L-alanine-D-glutamate-meso-2,6-diaminoheptanedioate + ATP + UDP-N-acetylmuramate → ADP + H+ + Phosphate + UDP-N-acetylmuramoyl-L-alanyl-D-gamma-glutamyl-meso-2,6-diaminopimelate | cytosol | - | - | -
AGM4Pt2pp: GlcNAc-anhMurNAc tetrapeptide transport in via proton symport (periplasm) | N-Acetyl-D-glucosamine(anhydrous)N-Acetylmuramyl-tetrapeptide [periplasm] + H+ [periplasm] → N-Acetyl-D-glucosamine(anhydrous)N-Acetylmuramyl-tetrapeptide [cytosol] + H+ [cytosol] | several | - | - | -
AGM4PCP: N-Acetyl-D-glucosamine(anhydrous)N-Acetylmuramyl-tetrapeptide L,D-carboxypeptidase | N-Acetyl-D-glucosamine(anhydrous)N-Acetylmuramyl-tetrapeptide + H2O → D-Alanine + N-Acetyl-D-glucosamine(anhydrous)N-Acetylmuramyl-tripeptide | cytosol | - | WP_026118489.1 | -
AGM3PA: N-Acetyl-D-glucosamine(anhydrous)N-Acetylmuramyl-tripeptide amidase | N-Acetyl-D-glucosamine(anhydrous)N-Acetylmuramyl-tripeptide + H2O → L-alanine-D-glutamate-meso-2,6-diaminoheptanedioate + N-Acetyl-D-glucosamine(anhydrous)N-Acetylmuramic acid | cytosol | - | WP_017614261.1 | -
AGMH: N-Acetyl-D-glucosamine(anhydrous)N-Acetylmuramyl beta -1,4-N-acetylglucosaminidase | N-Acetyl-D-glucosamine(anhydrous)N-Acetylmuramic acid + H2O → N-Acetyl-D-glucosamine + 1,6-anhydrous-N-Acetylmuramate | cytosol | - | - | -
ACGAMK: N-acetylglucosamine kinase | N-Acetyl-D-glucosamine + ATP → N-Acetyl-D-glucosamine 6-phosphate + ADP + H+ | cytosol | 2.7.1.59 | WP_017615932.1 | -
ANHMK: 1,6-anhydrous-N-Acetylmuramate kinase | 1,6-anhydrous-N-Acetylmuramate + ATP + H2O → N-acetylmuramate 6-phosphate + ADP + H+ | cytosol | - | WP_017612371.1 | -
AGM4PH: N-Acetyl-D-glucosamine(anhydrous)N-Acetylmuramyl-tetrapeptide beta -1,4-N-acetylglucosaminidase | N-Acetyl-D-glucosamine(anhydrous)N-Acetylmuramyl-tetrapeptide + H2O → N-Acetyl-D-glucosamine + 1,6-anhydrous-N-Acetylmuramyl-tetrapeptide | cytosol | - | - | -
AM4PA: Anhydrous-N-Acetylmuramyl-tetrapeptide amidase | 1,6-anhydrous-N-Acetylmuramyl-tetrapeptide + H2O → L-alanine-D-glutamate-meso-2,6-diaminoheptanedioate-D-alanine + 1,6-anhydrous-N-Acetylmuramate | cytosol | - | WP_017614261.1 | -
AM4PCP: Anhydrous-N-Acetylmuramyl-tetrapeptide L,D-carboxypeptidase | 1,6-anhydrous-N-Acetylmuramyl-tetrapeptide + H2O → D-Alanine + 1,6-anhydrous-N-Acetylmuramyl-tripeptide | cytosol | - | WP_026118489.1 | -
AM3PA: Anhydrous-N-Acetylmuramyl-tripeptide amidase | 1,6-anhydrous-N-Acetylmuramyl-tripeptide + H2O → L-alanine-D-glutamate-meso-2,6-diaminoheptanedioate + 1,6-anhydrous-N-Acetylmuramate | cytosol | - | WP_017614261.1 | -
MDDEP3pp: Murein D,D-endopeptidase (murein5px4p) (periplasm) | H2O + Two disacharide linked murein units, pentapeptide crosslinked tetrapeptide (A2pm->D-ala) (middle of chain) → Two linked disacharide pentapeptide and tetrapeptide murein units (uncrosslinked, middle of chain) | periplasm | - | WP_026118554.1 | -
MLDEP2pp: Murein L,D-endopeptidase (murein5px3p) (periplasm) | H2O + Two disacharide linked murein units, pentapeptide corsslinked tripeptide (A2pm->A2pm) (middle of chain) → Two linked disacharide pentapeptide and tripeptide murein units (uncrosslinked, middle of chain) | periplasm | - | WP_017616107.1 or WP_017616109.1 or WP_017616198.1 or WP_040704407.1 | -
MLTGY2pp: Murein lytic transglycosylase (murein4p3p) (periplasm) | Two linked disacharide tetrapeptide and tripeptide murein units (uncrosslinked, middle of chain) → N-Acetyl-D-glucosamine(anhydrous)N-Acetylmuramyl-tripeptide + N-Acetyl-D-glucosamine(anhydrous)N-Acetylmuramyl-tetrapeptide | periplasm | - | - | -
AGM3Pt2pp: GlcNAc-anhMurNAc tripeptide transport in via proton symport (periplasm) | N-Acetyl-D-glucosamine(anhydrous)N-Acetylmuramyl-tripeptide [periplasm] + H+ [periplasm] → N-Acetyl-D-glucosamine(anhydrous)N-Acetylmuramyl-tripeptide [cytosol] + H+ [cytosol] | several | - | - | -

Genes: WP_026118489.1, WP_017612245.1, WP_017614657.1, WP_017614658.1, WP_017614659.1, WP_051050916.1, WP_017615932.1, WP_017614261.1, WP_017612371.1, WP_026118554.1, WP_017616107.1, WP_017616109.1, WP_017616198.1, WP_040704407.1